Sulfate assimilation in Moelleriella libera RCEF 2490

Class: Sulfur metabolism. Proteins placed by automatic annotation (unreviewed entries).

Member: sulfate adenylyltransferase (EC 2.7.7.4); adenylyl-sulfate kinase (EC 2.7.1.25). Genes: MET3 (AAL_07206, A0A166NK20)
  sulfate + ATP + H(+) = adenosine 5'-phosphosulfate + diphosphate [RHEA:18133]
  adenosine 5'-phosphosulfate + ATP = 3'-phosphoadenylyl sulfate + ADP + H(+) [RHEA:24152]
